# Mismatch repair - Pectinophora gossypiella (pink bollworm)
KEGG pathway pgw03430
Organism: Pectinophora gossypiella (pink bollworm) (Eukaryotes > Animals > Insects > Lepidoptera)
Genes are placed on KEGG's reference pathway by orthology. The organism may not use every step.
Class: Genetic Information Processing > Replication and repair

## Genes
mtSSB (126366093): single-stranded DNA-binding protein, mitochondrial [K03111]
Pms2 (126372852): mismatch repair endonuclease PMS2 [K10858]
Mlh1 (126377025): DNA mismatch repair protein Mlh1 [K08734]
Msh6 (126380296): probable DNA mismatch repair protein Msh6 isoform X1 [K08737]
spel1 (126371204): DNA mismatch repair protein Msh2 isoform X1 [K08735]
Gnf1 (126382067): replication factor [K10754]
